Vesicle trafficking > retrograde trafficking > Coat protein I (COPI) coatomer machinery > coat protein recruiting > ARF-GTPase guanyl-nucleotide exchange > ARF-GEF factor (BIG)
Lotus japonicus, MapMan bin assignment (MapMan store resource 543)

Identifier: 22.2.1.2.2.2
Parent bin: Vesicle trafficking > retrograde trafficking > Coat protein I (COPI) coatomer machinery > coat protein recruiting > ARF-GTPase guanyl-nucleotide exchange

Genes assigned to this bin (4):
- lotjagi1g1v0000200
- lotjagi1g1v0463300
- lotjagi3g1v0432300
- lotjagi4g1v0318600
